# Lipid metabolism > fatty acid biosynthesis > fatty acid desaturation > trans-delta-3-hexadecenoic acid phosphatidylglycerol desaturase (FAD4)

Organism: Marchantia polymorpha
Source: MapMan bin assignment (PLAZA 5.0)

Genes assigned to this bin (1):
- Mapoly0034s0071

Identifier: 5.1.7.4
Parent bin: Lipid metabolism > fatty acid biosynthesis > fatty acid desaturation
